# Ribosome - Geomonas diazotrophica
KEGG pathway gnt03010
Organism: Geomonas diazotrophica (Prokaryotes > Bacteria > Thermodesulfobacteriota > Geomonas)
Projected from a reference pathway through KEGG orthologs, so not all of it need apply to this organism.
Class: Genetic Information Processing > Translation

[Genes]
KP003_03265: 16S ribosomal RNA [K01977]
KP003_15040: 16S ribosomal RNA [K01977]
KP003_15285: 16S ribosomal RNA [K01977]
KP003_16130: 16S ribosomal RNA [K01977]
KP003_03280: 23S ribosomal RNA [K01980]
KP003_15025: 23S ribosomal RNA [K01980]
KP003_15270: 23S ribosomal RNA [K01980]
KP003_16115: 23S ribosomal RNA [K01980]
rrf (KP003_03285): 5S ribosomal RNA [K01985]
rrf (KP003_15020): 5S ribosomal RNA [K01985]
rrf (KP003_15265): 5S ribosomal RNA [K01985]
rrf (KP003_16110): 5S ribosomal RNA [K01985]
KP003_04030: 30S ribosomal protein S1 [K02945]
rpsA (KP003_15160): 30S ribosomal protein S1 [K02945]
rpsB (KP003_06385): 30S ribosomal protein S2 [K02967]
rpsC (KP003_15445): 30S ribosomal protein S3 [K02982]
rpsD (KP003_15345): 30S ribosomal protein S4 [K02986]
rpsE (KP003_15390): 30S ribosomal protein S5 [K02988]
rpsF (KP003_06340): 30S ribosomal protein S6 [K02990]
rpsG (KP003_15495): 30S ribosomal protein S7 [K02992]
rpsH (KP003_15405): 30S ribosomal protein S8 [K02994]
rpsI (KP003_15605): 30S ribosomal protein S9 [K02996]
rpsJ (KP003_15480): 30S ribosomal protein S10 [K02946]
rpsK (KP003_15350): 30S ribosomal protein S11 [K02948]
rpsL (KP003_15500): 30S ribosomal protein S12 [K02950]
rpsM (KP003_15355): 30S ribosomal protein S13 [K02952]
KP003_15410: type Z 30S ribosomal protein S14 [K02954]
rpsO (KP003_13045): 30S ribosomal protein S15 [K02956]
rpsP (KP003_16320): 30S ribosomal protein S16 [K02959]
rpsQ (KP003_15430): 30S ribosomal protein S17 [K02961]
rpsR (KP003_06345): 30S ribosomal protein S18 [K02963]
rpsS (KP003_15455): 30S ribosomal protein S19 [K02965]
rpsT (KP003_02685): 30S ribosomal protein S20 [K02968]
rpsU (KP003_17735): 30S ribosomal protein S21 [K02970]
rplA (KP003_15525): 50S ribosomal protein L1 [K02863]
rplB (KP003_15460): 50S ribosomal protein L2 [K02886]
rplC (KP003_15475): 50S ribosomal protein L3 [K02906]
rplD (KP003_15470): 50S ribosomal protein L4 [K02926]
rplE (KP003_15415): 50S ribosomal protein L5 [K02931]
rplF (KP003_15400): 50S ribosomal protein L6 [K02933]
rplI (KP003_06355): 50S ribosomal protein L9 [K02939]
rplJ (KP003_15520): 50S ribosomal protein L10 [K02864]
rplK (KP003_15530): 50S ribosomal protein L11 [K02867]
rplL (KP003_15515): 50S ribosomal protein L7/L12 [K02935]
rplM (KP003_15610): 50S ribosomal protein L13 [K02871]
rplN (KP003_15425): 50S ribosomal protein L14 [K02874]
rplO (KP003_15380): 50S ribosomal protein L15 [K02876]
rplP (KP003_15440): 50S ribosomal protein L16 [K02878]
rplQ (KP003_15335): 50S ribosomal protein L17 [K02879]
rplR (KP003_15395): 50S ribosomal protein L18 [K02881]
rplS (KP003_16295): 50S ribosomal protein L19 [K02884]
rplT (KP003_08405): 50S ribosomal protein L20 [K02887]
rplU (KP003_20370): 50S ribosomal protein L21 [K02888]
rplV (KP003_15450): 50S ribosomal protein L22 [K02890]
KP003_15465: 50S ribosomal protein L23 [K02892]
rplX (KP003_15420): 50S ribosomal protein L24 [K02895]
KP003_06325: 50S ribosomal protein L25 [K02897]
rpmA (KP003_20375): 50S ribosomal protein L27 [K02899]
rpmB (KP003_04230): 50S ribosomal protein L28 [K02902]
rpmC (KP003_15435): 50S ribosomal protein L29 [K02904]
rpmD (KP003_15385): 50S ribosomal protein L30 [K02907]
rpmE (KP003_17800): 50S ribosomal protein L31 [K02909]
rpmF (KP003_04800): 50S ribosomal protein L32 [K02911]
rpmG (KP003_15550): 50S ribosomal protein L33 [K02913]
rpmH (KP003_19590): 50S ribosomal protein L34 [K02914]
rpmI (KP003_08400): 50S ribosomal protein L35 [K02916]
rpmJ (KP003_15360): 50S ribosomal protein L36 [K02919]
